L-serine biosynthesis in Guyparkeria halophila

Class: Amino-acid biosynthesis. Proteins placed by automatic annotation (unreviewed entries).

Sub-pathway: L-serine from 3-phospho-D-glycerate
Step 2 of 3: phosphoserine transaminase (EC 2.6.1.52). Genes: serC (GM160_08355, A0A6I6D5Y4)
  O-phospho-L-serine + 2-oxoglutarate = 3-phosphooxypyruvate + L-glutamate [RHEA:14329]
  4-(phosphooxy)-L-threonine + 2-oxoglutarate = (R)-3-hydroxy-2-oxo-4-phosphooxybutanoate + L-glutamate [RHEA:16573]
